One subsystem of EMBL GEMs Clostridium merdae Marseille P2953, a genome-scale metabolic model of Clostridium merdae Marseille P2953: 85 reactions and 57 genes.
The model file names no subsystems; reactions are grouped by the subsystem or pathway that their identifiers have in BiGG, VMH, KEGG or MetaCyc, so a group may be only a fragment of its pathway.

1. 4-amino-4-deoxychorismate synthase, EC 2.6.1.85
   Chorismate + L-Glutamine => 4-amino-4-deoxychorismate + L-Glutamate  (cytosol)
   Genes: WP_085832342.1 and WP_085832344.1

2. 4-aminobenzoate synthase, EC 4.1.3.38
   4-amino-4-deoxychorismate => 4-Aminobenzoate + H+ + Pyruvate  (cytosol)
   Genes: WP_085833998.1

3. Dihydropteroate synthase, EC 2.5.1.15
   4-Aminobenzoate + 6-hydroxymethyl-dihydropterin pyrophosphate => Dihydropteroate + Diphosphate  (cytosol)
   Genes: WP_085832144.1

4. Dihydrofolate synthase, EC 6.3.2.17
   ATP + Dihydropteroate + L-Glutamate => ADP + 7,8-Dihydrofolate + H+ + Phosphate  (cytosol)
   Genes: WP_085832144.1 or WP_085833149.1

5. Dihydrofolate reductase, EC 1.5.1.3
   7,8-Dihydrofolate + H+ + NADPH <=> NADP+ + 5,6,7,8-Tetrahydrofolate  (cytosol)

6. 1-deoxy-D-xylulose 5-phosphate synthase, EC 2.2.1.7
   Glyceraldehyde 3-phosphate + H+ + Pyruvate => CO2 + 1-deoxy-D-xylulose 5-phosphate  (cytosol)
   Genes: WP_085833383.1

7. 1-deoxy-D-xylulose reductoisomerase, EC 1.1.1.267
   1-deoxy-D-xylulose 5-phosphate + H+ + NADPH => 2-C-methyl-D-erythritol 4-phosphate + NADP+  (cytosol)
   Genes: WP_085833277.1

8. 2-C-methyl-D-erythritol 4-phosphate cytidylyltransferase, EC 2.7.7.60
   2-C-methyl-D-erythritol 4-phosphate + CTP + H+ => 4-(cytidine 5'-diphospho)-2-C-methyl-D-erythritol + Diphosphate  (cytosol)
   Genes: WP_085833753.1

9. 4-(cytidine 5'-diphospho)-2-C-methyl-D-erythritol kinase, EC 2.7.1.148
   4-(cytidine 5'-diphospho)-2-C-methyl-D-erythritol + ATP => 2-phospho-4-(cytidine 5'-diphospho)-2-C-methyl-D-erythritol + ADP + H+  (cytosol)

10. 2-C-methyl-D-erythritol 2,4-cyclodiphosphate synthase, EC 4.6.1.12
   2-phospho-4-(cytidine 5'-diphospho)-2-C-methyl-D-erythritol => 2-C-methyl-D-erythritol 2,4-cyclodiphosphate + CMP  (cytosol)
   Genes: WP_085833752.1

11. 2C-methyl-D-erythritol 2,4 cyclodiphosphate dehydratase
   2-C-methyl-D-erythritol 2,4-cyclodiphosphate + NADH => 1-hydroxy-2-methyl-2-(E)-butenyl 4-diphosphate + H2O + NAD+  (cytosol)
   Genes: WP_085833279.1

12. 1-hydroxy-2-methyl-2-(E)-butenyl 4-diphosphate reductase (dmpp), EC 1.17.1.2
   H+ + 1-hydroxy-2-methyl-2-(E)-butenyl 4-diphosphate + NADH => Dimethylallyl diphosphate + H2O + NAD+  (cytosol)
   Genes: WP_085833309.1

13. Dimethylallyltranstransferase, EC 2.5.1.1
   Dimethylallyl diphosphate + Isopentenyl diphosphate => Geranyl diphosphate + Diphosphate  (cytosol)
   Genes: WP_085833324.1

14. Geranyltranstransferase, EC 2.5.1.10
   Geranyl diphosphate + Isopentenyl diphosphate => Farnesyl diphosphate + Diphosphate  (cytosol)
   Genes: WP_085833324.1

15. Octaprenyl pyrophosphate synthase, EC 2.5.1.90
   Farnesyl diphosphate + 5 Isopentenyl diphosphate => All-trans-Octaprenyl diphosphate + 5 Diphosphate  (cytosol)

16. 1,4-dihydroxy-2-naphthoate octaprenyltransferase
   1,4-Dihydroxy-2-naphthoate + All-trans-Octaprenyl diphosphate => 2-Demethylmenaquinone 8 + CO2 + H+ + Diphosphate  (cytosol)

17. S-adenosylmethione:2-demethylmenaquinone methyltransferase
   2-Demethylmenaquinone 8 + S-Adenosyl-L-methionine => S-Adenosyl-L-homocysteine + H+ + Menaquinone 8  (cytosol)

18. Undecaprenyl diphosphate synthase, EC 2.5.1, 2.5.1.31, 2.5.1.
   Farnesyl diphosphate + 8 Isopentenyl diphosphate => 8 Diphosphate + Undecaprenyl diphosphate  (cytosol)
   Genes: WP_085833275.1

19. Isopentenyl-diphosphate D-isomerase, EC 5.3.3.2
   Isopentenyl diphosphate <=> Dimethylallyl diphosphate  (cytosol)
   Genes: WP_085832807.1

20. 1-hydroxy-2-methyl-2-(E)-butenyl 4-diphosphate reductase (ipdp), EC 1.17.1.2
   H+ + 1-hydroxy-2-methyl-2-(E)-butenyl 4-diphosphate + NADH => H2O + Isopentenyl diphosphate + NAD+  (cytosol)
   Genes: WP_085833309.1

21. Pyridoxine 5'-phosphate synthase
   1-deoxy-D-xylulose 5-phosphate + NAD+ + O-Phospho-4-hydroxy-L-threonine => CO2 + H+ + 2 H2O + NADH + Pyridoxine 5'-phosphate + Phosphate  (cytosol)
   Genes: WP_085832410.1

22. Pyridoxine 5'-phosphate oxidase, EC 1.4.3.5
   O2 + Pyridoxine 5'-phosphate => Hydrogen peroxide + Pyridoxal 5'-phosphate  (cytosol)
   Genes: WP_085833727.1

23. D-alanine transaminase
   D-Alanine + Pyridoxal 5'-phosphate => Pyridoxamine 5'-phosphate + Pyruvate  (cytosol)
   Genes: WP_085833692.1

24. Hypothetical enyme, EC 3.1.3.74
   H2O + Pyridoxamine 5'-phosphate => Phosphate + Pyridoxamine  (cytosol)

25. Pyridoxamine kinase, EC 2.7.1.35
   ATP + Pyridoxamine => ADP + H+ + Pyridoxamine 5'-phosphate  (cytosol)
   Genes: WP_085832098.1

26. Pyridoxamine 5'-phosphate oxidase, EC 1.4.3.5
   H2O + O2 + Pyridoxamine 5'-phosphate => Hydrogen peroxide + Ammonium + Pyridoxal 5'-phosphate  (cytosol)
   Genes: WP_085833727.1

27. Alanine transaminase
   L-Alanine + Pyridoxal 5'-phosphate => Pyridoxamine 5'-phosphate + Pyruvate  (cytosol)
   Genes: WP_085833692.1

28. Pyridoxal 5-phosphate phosphatase, EC 3.1.3.74
   H2O + Pyridoxal 5'-phosphate => Phosphate + Pyridoxal  (cytosol)
   Genes: WP_085834091.1

29. Pyridoxal kinase, EC 2.7.1.35
   ATP + Pyridoxal => ADP + H+ + Pyridoxal 5'-phosphate  (cytosol)
   Genes: WP_085832098.1

30. Pyridoxine 5-phosphate phosphatase, EC 3.1.3.74
   H2O + Pyridoxine 5'-phosphate => Phosphate + Pyridoxine  (cytosol)
   Genes: WP_085834091.1

31. Pyridoxine kinase, EC 2.7.1.35
   ATP + Pyridoxine => ADP + H+ + Pyridoxine 5'-phosphate  (cytosol)
   Genes: WP_085832098.1

32. Thiazole phosphate synthesis
   ATP + L-Cysteine + 1-deoxy-D-xylulose 5-phosphate + L-Tyrosine => 4-Methyl-5-(2-phosphoethyl)-thiazole + L-Alanine + AMP + CO2 + H+ + H2O + Diphosphate + 4-Hydroxy-benzyl alcohol  (cytosol)
   Genes: WP_085832803.1 or (WP_085833118.1 and WP_085834115.1)

33. Thiamine-phosphate diphosphorylase, EC 2.5.1.3
   2-Methyl-4-amino-5-hydroxymethylpyrimidine diphosphate + 4-Methyl-5-(2-phosphoethyl)-thiazole + H+ => Diphosphate + Thiamin monophosphate  (cytosol)
   Genes: WP_085833068.1 or WP_085834029.1

34. Thiamine-phosphate kinase, EC 2.7.4.16
   ATP + Thiamin monophosphate => ADP + Thiamine diphosphate  (cytosol)

35. Acidphosphatase, EC 3.1.3.2
   2 H2O + Thiamine diphosphate => H+ + 2 Phosphate + Thiamin  (cytosol)

36. Thiamine kinase, EC 2.7.1.89
   ATP + Thiamin => ADP + H+ + Thiamin monophosphate  (cytosol)
   Genes: WP_085834003.1

37. O-Phospho-4-hydroxy-L-threonine:2-oxoglutarate aminotransferase, EC 2.6.1.52
   L-Glutamate + 2-Oxo-3-hydroxy-4-phosphobutanoate <=> 2-Oxoglutarate + O-Phospho-4-hydroxy-L-threonine  (cytosol)
   Genes: WP_085832577.1

38. 4-Hydroxy-L-threonine synthase, EC 4.2.3.1
   H2O + O-Phospho-4-hydroxy-L-threonine => 4-Hydroxy-L-threonine + Phosphate  (cytosol)
   Genes: WP_085833348.1

39. 4-Hydroxy-L-threonine kinase, EC 2.7.1
   4-Hydroxy-L-threonine + ATP => ADP + H+ + O-Phospho-4-hydroxy-L-threonine  (cytosol)

40. S-adenosylmethione:2-demthylmenaquinole methyltransferase (menaquinone 8), EC 2.1.1.163
   2-Demethylmenaquinol 8 + S-Adenosyl-L-methionine => S-Adenosyl-L-homocysteine + H+ + Menaquinol 8  (cytosol)
   Genes: WP_085834358.1

41. 4-amino-2-methyl-5-phosphomethylpyrimidine synthetase
   5-amino-1-(5-phospho-D-ribosyl)imidazole + H2O + NAD+ => 4-Amino-2-methyl-5-phosphomethylpyrimidine + 2 Formate + 3 H+ + NADH  (cytosol)
   Genes: WP_085833069.1

42. Phosphomethylpyrimidine kinase, EC 2.7.4.7
   4-Amino-2-methyl-5-phosphomethylpyrimidine + ATP => 2-Methyl-4-amino-5-hydroxymethylpyrimidine diphosphate + ADP  (cytosol)
   Genes: WP_085832098.1 or WP_085833068.1

43. Biotin synthase, EC 2.8.1.6
   Dethiobiotin + 2 Sulfur <=> Biotin + Hydrogen sulfide  (cytosol)
   Genes: WP_085832238.1

44. Biotin synthase, EC 2.8.1.6
   S-Adenosyl-L-methionine + Dethiobiotin + Sulfur => Biotin + 5'-Deoxyadenosine + H+ + L-Methionine  (cytosol)
   Genes: WP_085833466.1

45. 5'-deoxyadenosine nuclosidase
   5'-Deoxyadenosine + H2O => 5'-deoxyribose + Adenine  (cytosol)

46. 3,4-Dihydroxy-2-butanone-4-phosphate synthase, EC 4.1.99.12
   D-Ribulose 5-phosphate => 3,4-dihydroxy-2-butanone 4-phosphate + Formate + H+  (cytosol)
   Genes: WP_085833804.1

47. Riboflavin synthase, EC 2.5.1.78
   4-(1-D-Ribitylamino)-5-aminouracil + 3,4-dihydroxy-2-butanone 4-phosphate => 6,7-Dimethyl-8-(1-D-ribityl)lumazine + 2 H2O + Phosphate  (cytosol)
   Genes: WP_085833803.1 or (WP_085833803.1 and WP_085833805.1)

48. Riboflavin synthase, EC 2.5.1.9
   2 6,7-Dimethyl-8-(1-D-ribityl)lumazine => 4-(1-D-Ribitylamino)-5-aminouracil + Riboflavin  (cytosol)
   Genes: WP_085833803.1 or (WP_085833803.1 and WP_085833805.1)

49. Riboflavin kinase, EC 2.7.1.26
   ATP + Riboflavin => ADP + FMN + H+  (cytosol)
   Genes: WP_085832754.1

50. FMN adenylyltransferase, EC 2.7.7.2
   ATP + FMN + H+ => FAD + Diphosphate  (cytosol)
   Genes: WP_085832754.1

51. FMN reductase, EC 1.5.1.42
   FMN + H+ + NADH => Reduced FMN + NAD+  (cytosol)
   Genes: WP_085832403.1

52. Erythrose 4-phosphate dehydrogenase, EC 1.2.1.72
   D-Erythrose 4-phosphate + H2O + NAD+ <=> 4-Phospho-D-erythronate + 2 H+ + NADH  (cytosol)
   Genes: WP_085834102.1

53. Erythronate 4-phosphate (4per) dehydrogenase, EC 1.1.1.290
   4-Phospho-D-erythronate + NAD+ <=> H+ + NADH + 2-Oxo-3-hydroxy-4-phosphobutanoate  (cytosol)

54. GDP diphosphokinase, EC 2.7.6.5
   ATP + GDP => AMP + H+ + Guanosine 3',5'-bis(diphosphate)  (cytosol)
   Genes: WP_085833025.1

55. Guanosine-3',5'-bis(diphosphate) 3'-diphosphatase, EC 3.1.7.2
   H2O + Guanosine 3',5'-bis(diphosphate) => GDP + Diphosphate  (cytosol)
   Genes: WP_085833032.1

56. Glutathione oxidoreductase, EC 1.8.1.7
   Oxidized glutathione + H+ + NADPH <=> 2 Reduced glutathione + NADP+  (cytosol)
   Genes: WP_085834319.1

57. GTP cyclohydrolase I, EC 3.5.4.16
   GTP + H2O => 2-Amino-4-hydroxy-6-(erythro-1,2,3-trihydroxypropyl)dihydropteridine triphosphate + Formate + H+  (cytosol)
   Genes: WP_085832143.1

58. Dihydroneopterin triphosphate pyrophosphatase, EC 3.6.1.67
   2-Amino-4-hydroxy-6-(erythro-1,2,3-trihydroxypropyl)dihydropteridine triphosphate + H2O => Dihydroneopterin monophosphate + H+ + Diphosphate  (cytosol)
   Genes: WP_085834296.1

59. Dihydroneopterin monophosphate dephosphorylase, EC 3.6.1.-
   Dihydroneopterin monophosphate + H2O => Dihydroneopterin + Phosphate  (cytosol)
   Genes: WP_085832938.1 or WP_085834296.1

60. Dihydroneopterin aldolase reversible, EC 4.1.2.25
   Dihydroneopterin <=> 6-hydroxymethyl dihydropterin + Glycolaldehyde  (cytosol)

61. 6-hydroxymethyl-dihydropterin pyrophosphokinase, EC 2.7.6.3
   6-hydroxymethyl dihydropterin + ATP => 6-hydroxymethyl-dihydropterin pyrophosphate + AMP + H+  (cytosol)
   Genes: WP_085832146.1

62. GTP cyclohydrolase II (25drapp), EC 3.5.4.25
   GTP + 3 H2O => 2,5-Diamino-6-(ribosylamino)-4-(3H)-pyrimidinone 5'-phosphate + Formate + 2 H+ + Diphosphate  (cytosol)
   Genes: WP_085833804.1

63. Diaminohydroxyphosphoribosylaminopryrimidine deaminase (25drapp), EC 3.5.4.26
   2,5-Diamino-6-(ribosylamino)-4-(3H)-pyrimidinone 5'-phosphate + H+ + H2O => 5-Amino-6-(5'-phosphoribosylamino)uracil + Ammonium  (cytosol)

64. 5-amino-6-(5-phosphoribosylamino)uracil reductase, EC 1.1.1.193
   5-Amino-6-(5'-phosphoribosylamino)uracil + H+ + NADPH => 5-Amino-6-(5'-phosphoribitylamino)uracil + NADP+  (cytosol)
   Genes: WP_085833806.1

65. Pyrimidine phosphatase, EC 3.1.3.-
   5-Amino-6-(5'-phosphoribitylamino)uracil + H2O => 4-(1-D-Ribitylamino)-5-aminouracil + Phosphate  (cytosol)

66. GTP diphosphokinase, EC 2.7.6.5
   ATP + GTP => AMP + Guanosine 3'-diphosphate 5'-triphosphate + H+  (cytosol)
   Genes: WP_085833025.1

67. Guanosine 3'-diphosphate 5'-triphosphate 3'-diphosphatase, EC 3.1.7.2
   Guanosine 3'-diphosphate 5'-triphosphate + H2O => GTP + Diphosphate  (cytosol)
   Genes: WP_085833032.1

68. Hydroxyethylthiazole kinase, EC 2.7.1.50
   4-Methyl-5-(2-hydroxyethyl)-thiazole + ATP => 4-Methyl-5-(2-phosphoethyl)-thiazole + ADP + H+  (cytosol)
   Genes: WP_085834028.1

69. Hydroxymethylpyrimidine kinase (ATP), EC 2.7.1.49
   4-Amino-5-hydroxymethyl-2-methylpyrimidine + ATP => 4-Amino-2-methyl-5-phosphomethylpyrimidine + ADP + H+  (cytosol)
   Genes: WP_085832098.1 or WP_085833068.1

70. 3-methyl-2-oxobutanoate hydroxymethyltransferase, EC 2.1.2.11
   3-Methyl-2-oxobutanoate + H2O + 5,10-Methylenetetrahydrofolate => 2-Dehydropantoate + 5,6,7,8-Tetrahydrofolate  (cytosol)

71. 2-dehydropantoate 2-reductase, EC 1.1.1.169
   2-Dehydropantoate + H+ + NADPH => NADP+ + (R)-Pantoate  (cytosol)
   Genes: WP_085832721.1

72. Pantothenate synthase, EC 6.3.2.1
   Beta-Alanine + ATP + (R)-Pantoate => AMP + H+ + (R)-Pantothenate + Diphosphate  (cytosol)

73. Pantothenate kinase, EC 2.7.1.33
   ATP + (R)-Pantothenate => D-4'-Phosphopantothenate + ADP + H+  (cytosol)
   Genes: WP_085833172.1

74. NAD diphosphatase, EC 3.6.1.9
   H2O + NAD+ => AMP + 2 H+ + NMN  (cytosol)
   Genes: WP_085833311.1

75. Nicotinamide-nucleotide adenylyltransferase, EC 2.7.7.18
   ATP + H+ + NMN => NAD+ + Diphosphate  (cytosol)
   Genes: WP_085834333.1

76. NAD kinase, EC 2.7.1.23
   ATP + NAD+ => ADP + H+ + NADP+  (cytosol)
   Genes: WP_085833381.1

77. NAD synthase (nh3), EC 6.3.1.5
   ATP + Deamino-NAD+ + Ammonium => AMP + H+ + NAD+ + Diphosphate  (cytosol)
   Genes: WP_085832218.1

78. Naphthoate synthase, EC 4.1.3.36
   O-Succinylbenzoyl-CoA => CoA + 1,4-Dihydroxy-2-naphthoate  (cytosol)

79. Phosphopantothenoylcysteine decarboxylase, EC 4.1.1.36
   N-((R)-4-Phosphopantothenoyl)-L-cysteine + H+ => CO2 + Pantetheine 4'-phosphate  (cytosol)

80. Pantetheine-phosphate adenylyltransferase, EC 2.7.7.3
   ATP + H+ + Pantetheine 4'-phosphate => Dephospho-CoA + Diphosphate  (cytosol)
   Genes: WP_085832063.1 or WP_085833249.1

81. Dephospho-CoA kinase, EC 2.7.1.24
   ATP + Dephospho-CoA => ADP + CoA + H+  (cytosol)
   Genes: WP_085834177.1

82. Biotin synthase
   [2Fe-2S] iron-sulfur cluster + S-Adenosyl-L-methionine + Dethiobiotin => [2Fe-1S] desulfurated iron-sulfur cluster + Biotin + 5'-Deoxyadenosine + H+ + L-Methionine  (cytosol)
   Genes: WP_085833466.1

83. ISC [2Fe-2S] regeneration
   [2Fe-1S] desulfurated iron-sulfur cluster + IscS with bound sulfur + IscU scaffold protein => 4 H+ + IscS sulfur acceptor protein + IscU with bound [2Fe-2S] cluster  (cytosol)
   Genes: WP_085831990.1 and WP_085833264.1

84. ISC Cysteine desulfuration
   L-Cysteine + IscS sulfur acceptor protein => L-Alanine + IscS with bound sulfur  (cytosol)
   Genes: WP_085831990.1

85. ISC [2Fe-2S] Transfer
   4 H+ + IscU with bound [2Fe-2S] cluster => [2Fe-2S] iron-sulfur cluster + IscU scaffold protein  (cytosol)

Genes: WP_085833348.1, WP_085833998.1, WP_085832342.1, WP_085832344.1, WP_085833692.1, WP_085834358.1, WP_085833069.1, WP_085833806.1, WP_085832238.1, WP_085833466.1, WP_085833804.1, WP_085832144.1, WP_085833149.1, WP_085833324.1, WP_085833309.1, WP_085832938.1, WP_085834296.1, WP_085834177.1, WP_085832721.1, WP_085833277.1, WP_085833383.1, WP_085834102.1, WP_085832754.1, WP_085832403.1, WP_085833025.1, WP_085833032.1, WP_085834319.1, WP_085832143.1, WP_085834028.1, WP_085832098.1, WP_085833068.1, WP_085832146.1, WP_085831990.1, WP_085833264.1, WP_085832807.1, WP_085833279.1, WP_085833752.1, WP_085833753.1, WP_085833311.1, WP_085833381.1, WP_085832218.1, WP_085834333.1, WP_085832577.1, WP_085833727.1, WP_085832410.1, WP_085834091.1, WP_085833172.1, WP_085832063.1, WP_085833249.1, WP_085833803.1, WP_085833805.1, WP_085832803.1, WP_085833118.1, WP_085834115.1, WP_085834003.1, WP_085834029.1, WP_085833275.1

Subsystem: Cofactor and Prosthetic Group Biosynthesis